A KEGG organism pathway
Organism: Acholeplasma hippikon (Prokaryotes > Bacteria > Mycoplasmatota > Acholeplasma)
Derived from the reference map by orthology, which does not show that the pathway is active here.
Only part of this genome's gene assignments is listed here.

## Reactions
- Daidzin => Daidzein. Daidzin + H2O <=> Daidzein + beta-D-Glucose (R13051, EC 3.2.1.21). Catalysed by beta-glucosidase: bglB (NCTC10172_00453).
- Genistin => Genistein. Genistin + H2O <=> Genistein + beta-D-Glucose (R13052, EC 3.2.1.21). Catalysed by beta-glucosidase: bglB.
- Isoquercitrin => Quercetin. Isoquercitrin + H2O <=> Quercetin + beta-D-Glucose (R13065, EC 3.2.1.21). Catalysed by beta-glucosidase: bglB.
- Naringenin 7-O-beta-D-glucoside => Naringenin. Naringenin 7-O-beta-D-glucoside + H2O <=> Naringenin + beta-D-Glucose (R13081, EC 3.2.1.21). Catalysed by beta-glucosidase: bglB.

Name of this pathway: Degradation of flavonoids - Acholeplasma hippikon
KEGG pathway ahk00946
Class: Metabolism > Biosynthesis of other secondary metabolites
